A KEGG organism pathway
Organism: Lysobacter auxotrophicus (Prokaryotes > Bacteria > other Gammaproteobacteria > Lysobacter)
Genes are placed on KEGG's reference pathway by orthology. The organism may not use every step.

## Reactions
* D-Glucose 1-phosphate => dTDP-glucose. dTTP + D-Glucose 1-phosphate <=> Diphosphate + dTDP-glucose (R02328, EC 2.7.7.24). Catalysed by glucose-1-phosphate thymidylyltransferase: rfbA (LA521A_28220).
* dTDP-glucose => dTDP-4-oxo-6-deoxy-D-glucose. dTDP-glucose <=> dTDP-4-oxo-6-deoxy-D-glucose + H2O (R06513, EC 4.2.1.46). Catalysed by dTDP-glucose 4,6-dehydratase: rfbB (LA521A_28230).

## Compounds on the reference map, across all species
D-Glucose 1-phosphate; dTDP-glucose; dTDP-4-amino-4,6-dideoxy-D-glucose; Acarbose; dTDP-4-oxo-6-deoxy-D-glucose; Validamycin A; 2-epi-5-epi-Valiolone; 2-epi-5-epi-Valiolone 7-phosphate; 5-epi-Valiolone 7-phosphate; 5-epi-Valiolone; 2-Keto-5-epi-valiolone; Valienone; Valienone 7-phosphate; Salbostatin; Cetoniacytone A; Validoxylamine A; alpha-D-Sedoheptulopyranose 7-phosphate; Acarbose 7IV-phosphate; 5-epi-Valiolol 7-phosphate; 1-epi-Valienol 7-phosphate; 1,7-Diphospho-1-epi-valienol; NDP-1-epi-valienol 7-phosphate; dTDP-acarviose-7-phosphate; 1-epi-Valienol 1-phosphate; NDP-1-epi-valienol; Salbostatin 6'-phosphate; Validamine 7-phosphate; Validone 7-phosphate; Validoxylamine A 7'-phosphate; 2-Amino-5-epi-valiolone; 2-Aminovalienone; Cetoniacytone B; Validamycin B; Valienol 1-phosphate; GDP-valienol; Valienol 7-phosphate

Name of this pathway: Acarbose and validamycin biosynthesis - Lysobacter auxotrophicus
KEGG pathway laux00525
Class: Metabolism > Biosynthesis of other secondary metabolites

## Related pathways
* Pentose phosphate pathway; Amino sugar and nucleotide sugar metabolism
